AMP biosynthesis via salvage pathway in Neotamlana sedimentorum

Class: Purine metabolism. Proteins placed by automatic annotation (unreviewed entries).

Sub-pathway: AMP from ADP
Step 1 of 1: adenylate kinase (EC 2.7.4.3). Genes: adk (PW52_01010, A0A0D7WDT4)
  AMP + ATP = 2 ADP [RHEA:12973]
